Organism: Corynebacterium mycetoides. Proteins placed by automatic annotation (unreviewed entries).

Sub-pathway: 2-amino-4-hydroxy-6-hydroxymethyl-7,8-dihydropteridine diphosphate from 7,8-dihydroneopterin triphosphate
Step 3 of 4: dihydroneopterin aldolase (EC 4.1.2.25); 7,8-dihydroneopterin oxygenase (EC 1.13.11.81). Genes: SAMN04488535_1299 (A0A1G9P568)
  7,8-dihydroneopterin = 6-hydroxymethyl-7,8-dihydropterin + glycolaldehyde [RHEA:10540]
  7,8-dihydroneopterin + O2 = 7,8-dihydroxanthopterin + glycolaldehyde + formate + H(+) [RHEA:45332]
Step 4 of 4: 2-amino-4-hydroxy-6-hydroxymethyldihydropteridine diphosphokinase (EC 2.7.6.3). Genes: SAMN04488535_1298 (A0A1G9P364)
  6-hydroxymethyl-7,8-dihydropterin + ATP = (7,8-dihydropterin-6-yl)methyl diphosphate + AMP + H(+) [RHEA:11412]

Sub-pathway: 7,8-dihydrofolate from 2-amino-4-hydroxy-6-hydroxymethyl-7,8-dihydropteridine diphosphate and 4-aminobenzoate
Step 1 of 2: dihydropteroate synthase (EC 2.5.1.15). Genes: SAMN04488535_1300 (A0A1G9P3S5)
  (7,8-dihydropterin-6-yl)methyl diphosphate + 4-aminobenzoate = 7,8-dihydropteroate + diphosphate [RHEA:19949]

Not placed at a step:
Other members. Genes: SAMN04488535_0095 (A0A1G9LBL3), SAMN04488535_0285 (A0A1G9LS44)

Pathway: tetrahydrofolate biosynthesis (cofactor biosynthesis) in Corynebacterium mycetoides.
